Organism: Eragrostis curvula
Source: MapMan bin assignment (PLAZA 5.0)

Genes assigned to this bin (1):
- EJB05_40063

MapMan bin: Photosynthesis > photophosphorylation > chlororespiration > non-heme diiron quinol oxidase (PTOX)
Identifier: 1.1.8.2
Parent bin: Photosynthesis > photophosphorylation > chlororespiration
